Organism: Thalassolituus oleivorans MIL-1, genome GCF_000355675.1 (Gammaproteobacteria); 12 of 16 orthologous groups of one pathway present.

- RsmA, 16S rRNA A1518 and A1519 N6-dimethyltransferase RsmA/KsgA/DIM1 (COG0030; EC 2.1.1.182): TOL_RS02900 (WP_015485773.1, 296 aa)
- RsmB, 16S rRNA C967 or C1407 C5-methylase, RsmB/RsmF family (COG0144; EC 2.1.1.176): TOL_RS00590 (WP_225666480.1, 451 aa), TOL_RS04280 (WP_015486058.1, 436 aa)
- RsmC, 16S rRNA G1207 or 23S rRNA G1835 methylase RsmC/RlmG (COG2813; EC 2.1.1.172;EC 2.1.1.174): TOL_RS03190 (WP_015485833.1, 334 aa), TOL_RS08755 (WP_015486961.1, 356 aa)
- RsmD, 16S rRNA G966 N2-methylase RsmD (COG0742; EC 2.1.1.171): TOL_RS00650 (WP_015485328.1, 184 aa)
- RsmE, 16S rRNA U1498 N3-methylase RsmE (COG1385; EC 2.1.1.193): TOL_RS15545 (WP_015488326.1, 242 aa)
- RsmG, 16S rRNA G527 N7-methylase RsmG (COG0357; EC 2.1.1.170): TOL_RS17890 (WP_015488789.1, 216 aa)
- RmsH, 16S rRNA C1402 N4-methylase RsmH (COG0275; EC 2.1.1.199): TOL_RS03850 (WP_015485969.1, 311 aa)
- RsmI, 16S rRNA C1402 (ribose-2'-O) methylase RsmI (COG0313; EC 2.1.1.198): TOL_RS04090 (WP_015486017.1, 286 aa)
- RimM, 16S rRNA maturation factor RimM (COG0806): TOL_RS12680 (WP_015487741.1, 174 aa)
- RsuA, 16S rRNA U516 or 23S rRNA U2605 pseudouridylate synthase RsuA (COG1187; EC 5.4.99.19): TOL_RS06655 (WP_231848012.1, 225 aa), TOL_RS06845 (WP_015486577.1, 244 aa), TOL_RS08675 (WP_015486945.1, 229 aa), TOL_RS11080 (WP_015487417.1, 283 aa), TOL_RS11590 (WP_015487522.1, 329 aa)
- YbeY, 16S rRNA maturation RNase YbeY (COG0319): TOL_RS03965 (WP_015485992.1, 158 aa)
- RlmE, 16S rRNA U1369 methylase RlmE/FtsJ (COG0293): TOL_RS13155 (WP_015487837.1, 206 aa)
Not found in this genome: IMP4 (COG2136), Nop10 (COG2260), Tsr3 (COG2042), GAR1 (COG3277)

Pathway or system: 16S rRNA modification.
